Pathway: alpha-Linolenic acid metabolism - Neorhizobium petrolearium
KEGG pathway npm00592
Organism: Neorhizobium petrolearium (Prokaryotes > Bacteria > Alphaproteobacteria > Neorhizobium)
Derived from the reference map by orthology, which does not show that the pathway is active here.
Class: Metabolism > Lipid metabolism

Reactions:
- 3-Oxo-OPC8-CoA => OPC6-CoA. OPC6-CoA + Acetyl-CoA <=> CoA + 3-Oxo-OPC8-CoA (R07891, EC 2.3.1.16). Catalysed by acetyl-CoA acyltransferase: QEO92_22830.
- 3-Oxo-OPC6-CoA => OPC4-CoA. OPC4-CoA + Acetyl-CoA <=> CoA + 3-Oxo-OPC6-CoA (R07895, EC 2.3.1.16). Catalysed by acetyl-CoA acyltransferase: QEO92_22830.
- 3-Oxo-OPC4-CoA => (+)-7-Isojasmonic acid CoA. (+)-7-Isojasmonic acid CoA + Acetyl-CoA <=> CoA + 3-Oxo-OPC4-CoA (R07899, EC 2.3.1.16). Catalysed by acetyl-CoA acyltransferase: QEO92_22830.

Compounds on the reference map, across all species:
Phosphatidylcholine; (9S,13S,15Z)-12-Oxophyto-10,15-dienoate; (9Z,15Z)-(13S)-12,13-Epoxyoctadeca-9,11,15-trienoic acid; (9S,13S,15Z)-12-Oxo-10,11-dihydrophyto-15-enoate; 13(S)-HPOT; (9Z,12Z,15Z)-Octadecatrienoic acid; (-)-Jasmonic acid; 3-Hexenol; Methyl jasmonate; Stearidonic acid; Traumatic acid; Traumatin; 3-Hexenal; 12-Oxo-9(Z)-dodecenoic acid; 13(S)-HOT; (+)-7-Isojasmonic acid; (+)-7-Isomethyljasmonate; Etherolenic acid; Colnelenic acid; 9(S)-HPOT; 9-Oxononanoic acid; 3,6-Nonadienal; 9,10-EOT; 10-OPDA; 9(S)-HOT; OPC8-CoA; trans-2-Enoyl-OPC8-CoA; 3-Oxo-OPC8-CoA; OPC6-CoA; trans-2-Enoyl-OPC6-CoA; 3-Oxo-OPC6-CoA; OPC4-CoA; trans-2-Enoyl-OPC4-CoA; 3-Oxo-OPC4-CoA; (+)-7-Isojasmonic acid CoA; 2(R)-HPOT; 2(R)-HOT; Heptadecatrienal; Norlinolenic acid; Volicitin; 17-Hydroxylinolenic acid; (3Z)-Hex-3-en-1-yl acetate; 9-Hydroxy-12-oxo-10(E),15(Z)-octadecadienoic acid; 9-Hydroxy-12-oxo-15(Z)-octadecenoic acid
